MapMan bin: Carbohydrate metabolism > starch metabolism > biosynthesis > starch synthase activities > starch synthase (SSIII)
Species: Panicum hallii
Database: MapMan bin assignment (PLAZA 5.0)
Identifier: 3.2.2.4.3
Parent bin: Carbohydrate metabolism > starch metabolism > biosynthesis > starch synthase activities

Genes assigned to this bin (2):
- Pahal.6G059500
- Pahal.7G297600
